L-isoleucine biosynthesis in Microbacterium aurum

Class: Amino-acid biosynthesis. Proteins placed by automatic annotation (unreviewed entries).

Sub-pathway: L-isoleucine from 2-oxobutanoate
Step 1 of 4: acetolactate synthase (EC 2.2.1.6). Genes: BOH66_08145 (A0A1P8U7X4), BOH66_08150 (A0A1P8U810)
  2 pyruvate + H(+) = (2S)-2-acetolactate + CO2 [RHEA:25249]
Step 2 of 4: ketol-acid reductoisomerase (NADP(+)) (EC 1.1.1.86); ketol-acid reductoisomerase [NAD(P)(+)] (EC 1.1.1.383). Genes: ilvC (BOH66_08155, A0A1P8U7X9)
  (2R)-2,3-dihydroxy-3-methylbutanoate + NADP(+) = (2S)-2-acetolactate + NADPH + H(+) [RHEA:22068]
  (2R,3R)-2,3-dihydroxy-3-methylpentanoate + NADP(+) = (S)-2-ethyl-2-hydroxy-3-oxobutanoate + NADPH + H(+) [RHEA:13493]
Step 3 of 4: dihydroxy-acid dehydratase (EC 4.2.1.9). Genes: ilvD (BOH66_08140, A0A1P8U7Z1)
  (2R)-2,3-dihydroxy-3-methylbutanoate = 3-methyl-2-oxobutanoate + H2O [RHEA:24809]
  (2R,3R)-2,3-dihydroxy-3-methylpentanoate = (S)-3-methyl-2-oxopentanoate + H2O [RHEA:27694]
Step 4 of 4: branched-chain-amino-acid transaminase (EC 2.6.1.42). Genes: BOH66_08190 (A0A1P8U7Z3)
  L-isoleucine + 2-oxoglutarate = (S)-3-methyl-2-oxopentanoate + L-glutamate [RHEA:24801]
  L-valine + 2-oxoglutarate = 3-methyl-2-oxobutanoate + L-glutamate [RHEA:24813]
  L-leucine + 2-oxoglutarate = 4-methyl-2-oxopentanoate + L-glutamate [RHEA:18321]

Not placed at a step:
Other members. Genes: BOH66_07090 (A0A1P8U7G3)
